Organism: Chlamydomonas reinhardtii
Source: MapMan bin assignment (PLAZA 5.0)

Genes assigned to this bin (1):
- CHLRE_06g290000v5 (uncharacterized protein)

MapMan bin: Nucleotide metabolism > purines > catabolism > ureidoglycine aminohydrolase
Identifier: 6.1.5.9
Parent bin: Nucleotide metabolism > purines > catabolism
